Terpenoid backbone biosynthesis - Pongo abelii (Sumatran orangutan)
KEGG pathway pon00900
Organism: Pongo abelii (Sumatran orangutan) (Eukaryotes > Animals > Mammals > Primates)
The steps and any description are KEGG's general ones. This genome's genes are matched to them by orthology.
Class: Metabolism > Metabolism of terpenoids and polyketides

Terpenoids, also known as isoprenoids, are a large class of natural products consisting of isoprene (C5) units. There are two biosynthetic pathways, the mevalonate pathway and the non-mevalonate pathway or the MEP/DOXP pathway, for the terpenoid building blocks: isopentenyl diphosphate (IPP) and dimethylallyl diphosphate (DMAPP). The action of prenyltransferases then generates higher-order building blocks: geranyl diphosphate (GPP), farsenyl diphosphate (FPP), and geranylgeranyl diphosphate (GGPP), which are the precursors of monoterpenoids (C10), sesquiterpenoids (C15), and diterpenoids (C20), respectively. Condensation of these building blocks gives rise to the precursors of sterols (C30) and carotenoids (C40). The MEP/DOXP pathway is absent in higher animals and fungi, but in green plants the MEP/DOXP and mevalonate pathways co-exist in separate cellular compartments. The MEP/DOXP pathway, operating in the plastids, is responsible for the formation of essential oil monoterpenes and linalyl acetate, some sesquiterpenes, diterpenes, and carotenoids and phytol. The mevalonate pathway, operating in the cytosol, gives rise to triterpenes, sterols, and most sesquiterpenes.

C5 isoprenoid biosynthesis, mevalonate pathway (module M00095, complete in this genome)
Step 1: Acetyl-CoA <=> Acetoacetyl-CoA. 2 Acetyl-CoA <=> CoA + Acetoacetyl-CoA (R00238, EC 2.3.1.9). Catalysed by acetyl-CoA C-acetyltransferase: ACAT2 (100172365), ACAT1 (100448951).
Step 2: Acetoacetyl-CoA + Acetyl-CoA => (S)-3-Hydroxy-3-methylglutaryl-CoA. (S)-3-Hydroxy-3-methylglutaryl-CoA + CoA <=> Acetyl-CoA + H2O + Acetoacetyl-CoA (R01978, EC 2.3.3.10). Catalysed by hydroxymethylglutaryl-CoA synthase: HMGCS1 (100174584), HMGCS2 (100449449).
Step 3: (S)-3-Hydroxy-3-methylglutaryl-CoA => (R)-Mevalonate. (R)-Mevalonate + CoA + 2 NADP+ <=> (S)-3-Hydroxy-3-methylglutaryl-CoA + 2 NADPH + 2 H+ (R02082, EC 1.1.1.34). Catalysed by hydroxymethylglutaryl-CoA reductase (NADPH): HMGCR (100173499).
Step 4: (R)-Mevalonate => (R)-5-Phosphomevalonate. ATP + (R)-Mevalonate <=> ADP + (R)-5-Phosphomevalonate (R02245, EC 2.7.1.36). Catalysed by mevalonate kinase: MVK (100451511).
Step 5: (R)-5-Phosphomevalonate => (R)-5-Diphosphomevalonate. ATP + (R)-5-Phosphomevalonate <=> ADP + (R)-5-Diphosphomevalonate (R03245, EC 2.7.4.2). Catalysed by phosphomevalonate kinase: PMVK (100455820).
Step 6: (R)-5-Diphosphomevalonate => Isopentenyl diphosphate. ATP + (R)-5-Diphosphomevalonate <=> ADP + Orthophosphate + Isopentenyl diphosphate + CO2 (R01121, EC 4.1.1.33). Catalysed by diphosphomevalonate decarboxylase: MVD (100436035).
Step 7: Isopentenyl diphosphate <=> Dimethylallyl diphosphate (R01123, EC 5.3.3.2). Catalysed by isopentenyl-diphosphate Delta-isomerase: IDI1 (100173020), IDI2 (112135224).

C10-C20 isoprenoid biosynthesis, non-plant eukaryotes (module M00367, complete in this genome)
Step 1: Dimethylallyl diphosphate + Isopentenyl diphosphate => Geranyl diphosphate. Dimethylallyl diphosphate + Isopentenyl diphosphate <=> Diphosphate + Geranyl diphosphate (R01658, EC 2.5.1.1). Catalysed by farnesyl diphosphate synthase: FDPS (100172538), 100443146; geranylgeranyl diphosphate synthase, type III: GGPS1 (100444405).
Step 2: Geranyl diphosphate + Isopentenyl diphosphate => trans,trans-Farnesyl diphosphate. Geranyl diphosphate + Isopentenyl diphosphate <=> Diphosphate + trans,trans-Farnesyl diphosphate (R02003, EC 2.5.1.10). Catalysed by farnesyl diphosphate synthase: FDPS, 100443146; geranylgeranyl diphosphate synthase, type III: GGPS1.
Step 3: trans,trans-Farnesyl diphosphate + Isopentenyl diphosphate => Geranylgeranyl diphosphate. trans,trans-Farnesyl diphosphate + Isopentenyl diphosphate <=> Diphosphate + Geranylgeranyl diphosphate (R02061, EC 2.5.1.29). Catalysed by geranylgeranyl diphosphate synthase, type III: GGPS1.

Further reactions
- trans,trans-Farnesyl diphosphate => ditrans,polycis-Polyprenyl diphosphate. trans,trans-Farnesyl diphosphate + n Isopentenyl diphosphate <=> ditrans,polycis-Polyprenyl diphosphate + n Diphosphate (R05556, EC 2.5.1.87). Catalysed by ditrans,polycis-polyprenyl diphosphate synthase: DHDDS (100171948); dehydrodolichyl diphosphate syntase complex subunit NUS1: 100443330, NUS1 (100460016).
- trans,trans-Farnesyl diphosphate => all-trans-Decaprenyl diphosphate. trans,trans-Farnesyl diphosphate + 7 Isopentenyl diphosphate <=> all-trans-Decaprenyl diphosphate + 7 Diphosphate (R09249, EC 2.5.1.91). Catalysed by decaprenyl-diphosphate synthase subunit 1: PDSS1 (100438163); decaprenyl-diphosphate synthase subunit 2: PDSS2 (100447066).
- trans,trans-Farnesyl diphosphate => S-Farnesyl protein. trans,trans-Farnesyl diphosphate + Protein-cysteine <=> S-Farnesyl protein + Diphosphate (R09844, EC 2.5.1.58). Catalysed by protein farnesyltransferase subunit beta: FNTB (100436184); protein farnesyltransferase/geranylgeranyltransferase type-1 subunit alpha: FNTA (100448439).
- S-Farnesyl protein => Protein C-terminal S-farnesyl-L-cysteine. S-Farnesyl protein + H2O <=> Protein C-terminal S-farnesyl-L-cysteine + Peptide (R09845, EC 3.4.24.84). Catalysed by STE24 endopeptidase: ZMPSTE24 (100445390); intramembrane prenyl-peptidase: RCE1 (100432288).
- Protein C-terminal S-farnesyl-L-cysteine => Protein C-terminal S-farnesyl-L-cysteine methyl ester. S-Adenosyl-L-methionine + Protein C-terminal S-farnesyl-L-cysteine <=> S-Adenosyl-L-homocysteine + Protein C-terminal S-farnesyl-L-cysteine methyl ester (R04496, EC 2.1.1.100). Catalysed by protein-S-isoprenylcysteine O-methyltransferase: ICMT (100456656).
- Farnesylcysteine => 2-trans,6-trans-Farnesal. Farnesylcysteine + Oxygen + H2O <=> 2-trans,6-trans-Farnesal + L-Cysteine + Hydrogen peroxide (R09562, EC 1.8.3.5, 1.8.3.6). Catalysed by prenylcysteine oxidase / farnesylcysteine lyase: PCYOX1 (100457284).

Modules complete in this genome
- C10-C20 isoprenoid biosynthesis, non-plant eukaryotes (M00367)
- C5 isoprenoid biosynthesis, mevalonate pathway (M00095)
